Chorismate biosynthesis in Noviluteimonas gilva

Class: Metabolic intermediate biosynthesis. Proteins placed by automatic annotation (unreviewed entries).

Sub-pathway: chorismate from D-erythrose 4-phosphate and phosphoenolpyruvate
Step 2 of 7: 3-dehydroquinate synthase (EC 4.2.3.4). Genes: aroB (GN331_15685, A0A7C9LZ26)
  7-phospho-2-dehydro-3-deoxy-D-arabino-heptonate = 3-dehydroquinate + phosphate [RHEA:21968]
Step 3 of 7: 3-dehydroquinate dehydratase (EC 4.2.1.10). Genes: aroQ (GN331_01110, A0A7C9LF76)
  3-dehydroquinate = 3-dehydroshikimate + H2O [RHEA:21096]
Step 4 of 7: shikimate dehydrogenase (NADP(+)) (EC 1.1.1.25). Genes: aroE (GN331_03485, A0A7C9LL83)
  shikimate + NADP(+) = 3-dehydroshikimate + NADPH + H(+) [RHEA:17737]
Step 5 of 7: shikimate kinase (EC 2.7.1.71). Genes: aroK (GN331_15680, A0A7C9LN89)
  shikimate + ATP = 3-phosphoshikimate + ADP + H(+) [RHEA:13121]
Step 6 of 7: 3-phosphoshikimate 1-carboxyvinyltransferase (EC 2.5.1.19). Genes: aroA (GN331_11210, A0A7C9HMT8)
  3-phosphoshikimate + phosphoenolpyruvate = 5-O-(1-carboxyvinyl)-3-phosphoshikimate + phosphate [RHEA:21256]
Step 7 of 7: chorismate synthase (EC 4.2.3.5). Genes: aroC (GN331_12680, A0A7C9LIQ9)
  5-O-(1-carboxyvinyl)-3-phosphoshikimate = chorismate + phosphate [RHEA:21020]
